EMBL GEMs Faecalibaculum rodentium Alo17: Murein Biosynthesis
Organism: Faecalibaculum rodentium Alo17
3 reactions and 4 genes.
The model file names no subsystems; reactions are grouped by the subsystem or pathway that their identifiers have in BiGG, VMH, KEGG or MetaCyc, so a group may be only a fragment of its pathway.

reaction | equation | compartment | EC | gene rule | PMID
MDDCP5pp: Murein D,D-carboxypeptidase (murein5p3p) (periplasm) | H2O + Two linked disacharide pentapeptide and tripeptide murein units (uncrosslinked, middle of chain) => D-Alanine + Two linked disacharide tetrapeptide and tripeptide murein units (uncrosslinked, middle of chain) | periplasm | 3.4.16.4 | - | -
MPTG: Murein polymerizing transglycosylase | 2 Undecaprenyl-diphospho-N-acetylmuramoyl-(N-acetylglucosamine)-L-ala-D-glu-meso-2,6-diaminopimeloyl-D-ala-D-ala [cytosol] => 2 H+ [cytosol] + 2 Undecaprenyl diphosphate [cytosol] + Two linked disacharide pentapeptide murein units (uncrosslinked, middle of chain) [periplasm] | several | - | aalo17_RS02945 [WP_067555416_1] or aalo17_RS04730 [WP_067556203_1] or WP_067558589.1 | -
MCTP1Bpp: Murein crosslinking transpeptidase 1B:(A2pm->A2pm) (periplasm) | Two linked disacharide pentapeptide murein units (uncrosslinked, middle of chain) => D-Alanyl-D-alanine + Two disacharide linked murein units, pentapeptide corsslinked tripeptide (A2pm->A2pm) (middle of chain) | periplasm | - | aalo17_RS02945 [WP_067555416_1] or aalo17_RS04980 [WP_067556331_1] | -